Acetoin degradation in Microlunatus phosphovorus NM-1

Class: Ketone degradation. Proteins placed by automatic annotation (unreviewed entries).

Other members. Genes: MLP_48130 (F5XF89)
